Organism: Halalkalibacter okhensis. Proteins placed by automatic annotation (unreviewed entries).

Sub-pathway: heme O from protoheme
Step 1 of 1: heme o synthase (EC 2.5.1.141). Genes: ctaB (LQ50_06905, A0A0B0IHR1)
  heme b + (2E,6E)-farnesyl diphosphate + H2O = Fe(II)-heme o + diphosphate [RHEA:28070]

Pathway: heme O biosynthesis (porphyrin-containing compound metabolism) in Halalkalibacter okhensis.
